# TPI1
Organism: Homo sapiens
Modification: phosphorylation
Evidence: text mining, prediction, high-throughput screens or automatic expansion of pathway diagrams; not curated as such by hand; the effect may be indirect
Protein name: Triosephosphate isomerase

Proteins and sites reported downstream:
STAT3: Tyr705 [REACH; PMID 30374177]